A KEGG organism pathway
Organism: Ochotona curzoniae (black-lipped pika) (Eukaryotes > Animals > Mammals > Lagomorpha)
Projected from a reference pathway through KEGG orthologs, so not all of it need apply to this organism.

Genes
* UBE2R2 (121144741): ubiquitin-conjugating enzyme E2 R [K02207; EC 2.3.2.23]
* CDC34 (121163155): ubiquitin-conjugating enzyme E2 R [K02207; EC 2.3.2.23]
* 121147248: ubiquitin-large subunit ribosomal protein L40e [K02927]
* UBA52 (121163416): ubiquitin-large subunit ribosomal protein L40e [K02927]
* 121157683: ubiquitin-40S ribosomal protein S27a-like [K02977]
* RPS27A (121165035): (RefSeq) ubiquitin-40S ribosomal protein S27a [K02977]
* SKP1 (121150680): (RefSeq) S-phase kinase-associated protein 1 [K03094]
* TRAF6 (121156428): (RefSeq) TNF receptor-associated factor 6 [K03175; EC 2.3.2.27]
* 121166725: ubiquitin-like modifier-activating enzyme 1 [K03178; EC 6.2.1.45]
* UBA1 (121168937): (RefSeq) ubiquitin-like modifier-activating enzyme 1 isoform X1 [K03178; EC 6.2.1.45]
* 121166785: cullin 1 [K03347]
* CUL1 (121171026): cullin 1 [K03347]
* ANAPC1 (121165070): anaphase-promoting complex subunit 1 [K03348]
* ANAPC2 (121172532): anaphase-promoting complex subunit 2 [K03349]
* CDC27 (121160771): anaphase-promoting complex subunit 3 [K03350]
* ANAPC5 (121160891): anaphase-promoting complex subunit 5 [K03352]
* CDC16 (121163558): anaphase-promoting complex subunit 6 [K03353]
* ANAPC7 (121160882): anaphase-promoting complex subunit 7 [K03354]
* CDC23 (121156150): anaphase-promoting complex subunit 8 [K03355]
* ANAPC10 (121147273): anaphase-promoting complex subunit 10 [K03357]
* ANAPC11 (121162614): anaphase-promoting complex subunit 11 [K03358]
* CDC26 (121144909): anaphase-promoting complex subunit 12 [K03359]
* FBXW11 (121151023): F-box and WD-40 domain protein 1/11 [K03362]
* BTRC (121164226): F-box and WD-40 domain protein 1/11 [K03362]
* CDC20 (121152417): cell division cycle 20, cofactor of APC complex [K03363]
* FZR1 (121163170): cell division cycle 20-like protein 1, cofactor of APC complex [K03364]
* 121164585: cell division cycle 20-like protein 1, cofactor of APC complex [K03364]
* RBX1 (121160631): E3 ubiquitin-protein ligase RBX1 [K03868; EC 2.3.2.32]
* CUL3 (121158185): cullin 3 [K03869]
* CUL2 (121164461): cullin 2 [K03870]
* VHL (121166099): von Hippel-Lindau disease tumor supressor [K03871]
* 121147696: elongin-C [K03872]
* ELOC (121165601): elongin-C [K03872]
* 121151763: elongin-B [K03873]
* SKP2 (121154481): F-box and leucine-rich repeat protein 1 (S-phase kinase-associated protein 2) [K03875]
* SIAH1 (121158105): E3 ubiquitin-protein ligase SIAH1 [K04506; EC 2.3.2.27]
* UBE2L3 (121171770): ubiquitin-conjugating enzyme E2 L3 [K04552; EC 2.3.2.23]
* UBE2L6 (121172186): ubiquitin/ISG15-conjugating enzyme E2 L6 [K04553; EC 2.3.2.23]
* UBE2J2 (121161409): ubiquitin-conjugating enzyme E2 J2 [K04554; EC 2.3.2.23]
* UBE2G2 (121160711): ubiquitin-conjugating enzyme E2 G2 [K04555; EC 2.3.2.23]
* PRKN (121146284): (RefSeq) E3 ubiquitin-protein ligase parkin [K04556; EC 2.3.2.31]
* UBE2K (121146823): ubiquitin-conjugating enzyme (huntingtin interacting protein 2) [K04649; EC 2.3.2.23]
* SMURF1 (121156597): (RefSeq) E3 ubiquitin-protein ligase SMURF1 [K04678; EC 2.3.2.26]
* SMURF2 (121162496): (RefSeq) E3 ubiquitin-protein ligase SMURF2 [K04678; EC 2.3.2.26]
* SOCS1 (121152036): suppressor of cytokine signaling 1 [K04694]
* SOCS3 (121162658): suppressor of cytokine signaling 3 [K04696]
* PIAS1 (121148743): E3 SUMO-protein ligase PIAS1 [K04706; EC 2.3.2.-]
* CBL (121154184): (RefSeq) E3 ubiquitin-protein ligase CBL isoform X1 [K04707; EC 2.3.2.27]
* XIAP (121169425): E3 ubiquitin-protein ligase XIAP [K04725; EC 2.3.2.27]
* WWP2 (121157951): NEDD4-like E3 ubiquitin-protein ligase WWP2 [K05630; EC 2.3.2.26]
* ITCH (121157395): (RefSeq) E3 ubiquitin-protein ligase Itchy homolog [K05632; EC 2.3.2.26]
* WWP1 (121165140): (RefSeq) NEDD4-like E3 ubiquitin-protein ligase WWP1 isoform X1 [K05633; EC 2.3.2.26]
* MDM2 (121157644): (RefSeq) E3 ubiquitin-protein ligase Mdm2 isoform X1 [K06643; EC 2.3.2.27]
* UBE2C (121157075): ubiquitin-conjugating enzyme E2 C [K06688; EC 2.3.2.23]
* 121169922: ubiquitin-conjugating enzyme E2 C [K06688; EC 2.3.2.23]
* UBE2D3 (121147370): ubiquitin-conjugating enzyme E2 D [K06689; EC 2.3.2.23]
* UBE2D1 (121153333): ubiquitin-conjugating enzyme E2 D [K06689; EC 2.3.2.23]
* UBE2D2 (121153669): ubiquitin-conjugating enzyme E2 D [K06689; EC 2.3.2.23]
* 121169271: ubiquitin-conjugating enzyme E2 D [K06689; EC 2.3.2.23]
* 121169279: ubiquitin-conjugating enzyme E2 D [K06689; EC 2.3.2.23]
* RHOBTB2 (121150389): Rho-related BTB domain-containing protein 1/2 [K07868]
* RHOBTB1 (121153342): Rho-related BTB domain-containing protein 1/2 [K07868]
* 121166960: Rho-related BTB domain-containing protein 1/2 [K07868]
* UBC (121160937): ubiquitin B/C [K08770]
* UBB (121170466): ubiquitin B/C [K08770]
* STUB1 (121151803): (RefSeq) E3 ubiquitin-protein ligase CHIP isoform X1 [K09561; EC 2.3.2.27]
* PML (121148568): E3 SUMO-protein ligase PML [K10054; EC 2.3.2.-]
* FBXO2 (121161495): (RefSeq) F-box only protein 2 isoform X1 [K10099]
* DDB2 (121156460): DNA damage-binding protein 2 [K10140]
* COP1 (121159305): E3 ubiquitin-protein ligase RFWD2 [K10143; EC 2.3.2.27]
* RCHY1 (121147478): RING finger and CHY zinc finger domain-containing protein 1 [K10144; EC 2.3.2.27]
* FBXW7 (121147001): (RefSeq) F-box/WD repeat-containing protein 7 isoform X1 [K10260]
* FBXW8 (121160839): F-box and WD-40 domain protein 8 [K10264]
* KLHL13 (121169041): kelch-like protein 9/13 [K10447]
* KLHL9 (121172479): kelch-like protein 9/13 [K10447]
* KEAP1 (121160469): kelch-like protein 19 [K10456]
* ERCC8 (121154562): DNA excision repair protein ERCC-8 [K10570]
* DET1 (121148759): de-etiolated-1 [K10571]
* UBE2A (121169191): ubiquitin-conjugating enzyme E2 A [K10573; EC 2.3.2.23]
* UBE2B (121150706): ubiquitin-conjugating enzyme E2 B [K10574; EC 2.3.2.23]
* UBE2G1 (121170487): ubiquitin-conjugating enzyme E2 G1 [K10575; EC 2.3.2.23]
* UBE2H (121170834): ubiquitin-conjugating enzyme E2 H [K10576; EC 2.3.2.23]
* UBE2I (121151795): SUMO-conjugating enzyme UBC9 [K10577]
* UBE2J1 (121158758): ubiquitin-conjugating enzyme E2 J1 [K10578; EC 2.3.2.23]
* UBE2M (121154997): ubiquitin-conjugating enzyme E2 M [K10579; EC 2.3.2.34]
* UBE2N (121156870): ubiquitin-conjugating enzyme E2 N [K10580; EC 2.3.2.23]
* UBE2O (121162547): ubiquitin-conjugating enzyme E2 O [K10581; EC 2.3.2.24]
* UBE2Q2 (121148804): ubiquitin-conjugating enzyme E2 Q [K10582; EC 2.3.2.23]
* UBE2QL1 (121154614): ubiquitin-conjugating enzyme E2 Q [K10582; EC 2.3.2.23]
* UBE2Q1 (121168424): ubiquitin-conjugating enzyme E2 Q [K10582; EC 2.3.2.23]
* UBE2S (121154962): ubiquitin-conjugating enzyme E2 S [K10583; EC 2.3.2.23]
* UBE2U (121155341): ubiquitin-conjugating enzyme E2 U [K10584; EC 2.3.2.23]
* UBE2Z (121170531): ubiquitin-conjugating enzyme E2 Z [K10585; EC 2.3.2.23]
* BIRC6 (121164795): baculoviral IAP repeat-containing protein 6 (apollon) [K10586; EC 2.3.2.23]
* UBE3A (121148620): ubiquitin-protein ligase E3 A [K10587; EC 2.3.2.26]
* UBE3B (121171771): ubiquitin-protein ligase E3 B [K10588; EC 2.3.2.26]
* UBE3C (121159332): ubiquitin-protein ligase E3 C [K10589; EC 2.3.2.26]
* TRIP12 (121158196): E3 ubiquitin-protein ligase TRIP12 [K10590; EC 2.3.2.26]
* NEDD4 (121148600): (RefSeq) E3 ubiquitin-protein ligase NEDD4 isoform X1 [K10591; EC 2.3.2.26]
* HUWE1 (121168291): E3 ubiquitin-protein ligase HUWE1 [K10592; EC 2.3.2.26]
* UBR5 (121151328): E3 ubiquitin-protein ligase EDD1 [K10593; EC 2.3.2.26]
* 121167598: E3 ubiquitin-protein ligase EDD1 [K10593; EC 2.3.2.26]
* HERC2 (121148886): E3 ubiquitin-protein ligase HERC2 [K10595; EC 2.3.2.26]
* UBE4B (121161481): ubiquitin conjugation factor E4 B [K10597; EC 2.3.2.27]
* PPIL2 (121171961): peptidyl-prolyl cis-trans isomerase-like 2 [K10598; EC 5.2.1.8]
* PRPF19 (121172317): pre-mRNA-processing factor 19 [K10599; EC 2.3.2.27]
* UBOX5 (121157456): U-box domain-containing protein 5 [K10600; EC 2.3.2.27]
* SYVN1 (121150206): E3 ubiquitin-protein ligase synoviolin [K10601; EC 2.3.2.27]
* NHLRC1 (121147814): E3 ubiquitin-protein ligase NHLRC1 [K10602; EC 2.3.2.27]
* MGRN1 (121151702): E3 ubiquitin-protein ligase MGRN1 [K10604; EC 2.3.2.27]
* FANCL (121164943): E3 ubiquitin-protein ligase FANCL [K10606; EC 2.3.2.27]
* 121166293: E3 ubiquitin-protein ligase FANCL [K10606; EC 2.3.2.27]
* TRIM32 (121144692): tripartite motif-containing protein 32 [K10607; EC 2.3.2.27]
* TRIM37 (121169689): tripartite motif-containing protein 37 [K10608; EC 2.3.2.27]
* CUL4A (121163566): (RefSeq) cullin-4A isoform X1 [K10609]
* CUL4B (121169391): (RefSeq) cullin-4B isoform X1 [K10609]
* DDB1 (121157665): DNA damage-binding protein 1 [K10610]
* CUL5 (121154086): cullin 5 [K10612]
* CUL7 (121158590): cullin 7 [K10613]
* HERC3 (121147245): E3 ubiquitin-protein ligase HERC3 [K10614; EC 2.3.2.26]
* SAE1 (121154826): ubiquitin-like 1-activating enzyme E1 A [K10684; EC 6.2.1.45]
* 121149908: ubiquitin-like 1-activating enzyme E1 B [K10685; EC 6.2.1.45]
* UBA2 (121153722): ubiquitin-like 1-activating enzyme E1 B [K10685; EC 6.2.1.45]
* UBA3 (121165837): NEDD8-activating enzyme E1 [K10686; EC 6.2.1.64]
* UBE2W (121165614): ubiquitin-conjugating enzyme E2 W [K10688; EC 2.3.2.23, 2.3.2.25]
* UBA7 (121165713): ubiquitin-activating enzyme E1-like [K10698; EC 6.2.1.45]
* UBA6 (121147589): ubiquitin-activating enzyme E1-like protein 2 [K10699; EC 6.2.1.45]
* ANAPC13 (121172593): anaphase-promoting complex subunit 13 [K12456]
* NEDD4L (121159699): (RefSeq) E3 ubiquitin-protein ligase NEDD4-like [K13305; EC 2.3.2.26]
* BIRC3 (121154069): baculoviral IAP repeat-containing protein 2/3 [K16060]
* BIRC2 (121154070): baculoviral IAP repeat-containing protein 2/3 [K16060]
* BIRC7 (121161654): baculoviral IAP repeat-containing protein 7/8 [K16061]
* PIAS2 (121159666): E3 SUMO-protein ligase PIAS2 isoform X1 [K16063; EC 2.3.2.-]
* PIAS3 (121168455): E3 SUMO-protein ligase PIAS3 isoform X1 [K16064; EC 2.3.2.-]
* PIAS4 (121163233): E3 SUMO-protein ligase PIAS4 [K16065; EC 2.3.2.27]
* 121144931: ubiquitin-conjugating enzyme E2 E [K20217; EC 2.3.2.23]
* UBE2E1 (121144942): ubiquitin-conjugating enzyme E2 E [K20217; EC 2.3.2.23]
* UBE2E3 (121150699): ubiquitin-conjugating enzyme E2 E [K20217; EC 2.3.2.23]
* CBLB (121156707): (RefSeq) E3 ubiquitin-protein ligase CBL-B isoform X1 [K22517; EC 2.3.2.27]
* CBLC (121153767): (RefSeq) E3 ubiquitin-protein ligase CBL-C [K22518; EC 2.3.2.27]
* ANAPC15 (121145243): anaphase-promoting complex subunit 15 [K25228]
* ANAPC16 (121153395): anaphase-promoting complex subunit 16 [K25229]

The pathway described above: Ubiquitin mediated proteolysis - Ochotona curzoniae (black-lipped pika)
KEGG pathway ocz04120
Class: Genetic Information Processing > Folding, sorting and degradation

Protein ubiquitination plays an important role in eukaryotic cellular processes. It mainly functions as a signal for 26S proteasome dependent protein degradation. The addition of ubiquitin to proteins being degraded is performed by a reaction cascade consisting of three enzymes, named E1 (ubiquitin activating enzyme), E2 (ubiquitin conjugating enzyme), and E3 (ubiquitin ligase). Each E3 has specificity to its substrate, or proteins to be targeted by ubiquitination. Many E3s are discovered in eukaryotes and they are classified into four types: HECT type, U-box type, single RING-finger type, and multi-subunit RING-finger type. Multi-subunit RING-finger E3s are exemplified by cullin-Rbx E3s and APC/C. They consist of a RING-finger-containing subunit (RBX1 or RBX2) that functions to bind E2s, a scaffold-like cullin molecule, adaptor proteins, and a target recognizing subunit that binds substrates.
